# Mdm1
Organism: Rattus norvegicus (translated from human by orthology)
Identifier: Q5PQN4
Protein name: Stabilizer of axonemal microtubules 6

Regulation collected from pathway and interaction resources:
- Signalling regulators without a cited paper, each activates Mdm1: Ifng [Wang]
- A0A0G2JSI8 regulates transcription of Mdm1 [HTRIdb; PMID 20610535]
- Foxp3 regulates transcription of Mdm1 [HTRIdb; PMID 20554955]